# Cellular respiration > tricarboxylic acid cycle > succinate dehydrogenase complex > assembly > assembly factor (SDHAF4)

Organism: Arabidopsis thaliana
Source: MapMan bin assignment (MapMan store resource 532)

Genes assigned to this bin (1):
- AT5G67490 (succinate dehydrogenase assembly factor)

Identifier: 2.3.6.2.2
Parent bin: Cellular respiration > tricarboxylic acid cycle > succinate dehydrogenase complex > assembly
